UMP biosynthesis via de novo pathway in Ligilactobacillus salitolerans

Class: Pyrimidine metabolism. Proteins placed by automatic annotation (unreviewed entries).

Sub-pathway: (S)-dihydroorotate from bicarbonate
Step 1 of 3: carbamoyl-phosphate synthase (glutamine-hydrolyzing) (EC 6.3.5.5); glutaminase (EC 3.5.1.2). Genes: carA (LFYK43_18090, A0A401IUX5)
  hydrogencarbonate + L-glutamine + 2 ATP + H2O = carbamoyl phosphate + L-glutamate + 2 ADP + phosphate + 2 H(+) [RHEA:18633]
  L-glutamine + H2O = L-glutamate + NH4(+) [RHEA:15889]
Step 1 of 3: carbamoyl-phosphate synthase (glutamine-hydrolyzing) (EC 6.3.5.5); carbamoyl-phosphate synthase (ammonia) (EC 6.3.4.16). Genes: carB (LFYK43_18080, A0A401IUZ5)
  hydrogencarbonate + L-glutamine + 2 ATP + H2O = carbamoyl phosphate + L-glutamate + 2 ADP + phosphate + 2 H(+) [RHEA:18633]
  hydrogencarbonate + NH4(+) + 2 ATP = carbamoyl phosphate + 2 ADP + phosphate + 2 H(+) [RHEA:18029]
Step 2 of 3: aspartate carbamoyltransferase (EC 2.1.3.2). Genes: pyrB (LFYK43_18110, A0A401IUZ7)
  carbamoyl phosphate + L-aspartate = N-carbamoyl-L-aspartate + phosphate + H(+) [RHEA:20013]
Step 3 of 3: dihydroorotase (EC 3.5.2.3). Genes: pyrC (LFYK43_18100, A0A401IUY0)
  (S)-dihydroorotate + H2O = N-carbamoyl-L-aspartate + H(+) [RHEA:24296]

Sub-pathway: UMP from orotate
Step 1 of 2: orotate phosphoribosyltransferase (EC 2.4.2.10). Genes: pyrE (LFYK43_22770, A0A401IWD0)
  orotidine 5'-phosphate + diphosphate = orotate + 5-phospho-alpha-D-ribose 1-diphosphate [RHEA:10380]
Step 2 of 2: orotidine-5'-phosphate decarboxylase (EC 4.1.1.23). Genes: pyrF (LFYK43_22760, A0A401IWE0)
  orotidine 5'-phosphate + H(+) = UMP + CO2 [RHEA:11596]

Not placed at a step:
Member: dihydroorotate oxidase (fumarate) (EC 1.3.98.1). Genes: pyrD (LFYK43_22750, A0A401IWD8)
  (S)-dihydroorotate + fumarate = orotate + succinate [RHEA:30059]
  (S)-dihydroorotate + A = orotate + AH2 [RHEA:18073]
